Organism: Homo sapiens
Evidence: text mining, prediction, high-throughput screens or automatic expansion of pathway diagrams; not curated as such by hand

Text-mined or predicted regulation:
- Transcription factors without a cited paper, each regulates transcription of [this gene product]: CTCF [ENCODE-distal]; GATA2, SPI1, STAT1, TFAP2C, TP53 [PAZAR, DoRothEA confidence D]; TAL1 [ARACNe-GTEx, PAZAR, DoRothEA confidence D]

Target: CLEC1A
Identifier: Q8NC01
Protein name: C-type lectin domain family 1 member A